Purine nucleoside salvage in Paenibacillus oralis

Class: Purine metabolism. Proteins placed by automatic annotation (unreviewed entries).

Member: purine-nucleoside phosphorylase (EC 2.4.2.1). Genes: EHV15_28555 (A0A3P3U8E0)
  a purine 2'-deoxy-D-ribonucleoside + phosphate = a purine nucleobase + 2-deoxy-alpha-D-ribose 1-phosphate [RHEA:36431]
